Organism: Prasinoderma coloniale
Source: MapMan bin assignment (PLAZA 5.0)

Genes assigned to this bin (4):
PRCOL_00000859, PRCOL_00001361, PRCOL_00005671, PRCOL_00006160

MapMan bin: Protein homeostasis > proteolysis > serine-type peptidase activities > S16-class protease (LON)
Identifier: 19.4.2.4
Parent bin: Protein homeostasis > proteolysis > serine-type peptidase activities
